Pathway: Tyrosine metabolism - Bifidobacterium coryneforme
KEGG pathway bcor00350
Organism: Bifidobacterium coryneforme (Prokaryotes > Bacteria > Actinomycetota > Bifidobacterium)
Derived from the reference map by orthology, which does not show that the pathway is active here.
Class: Metabolism > Amino acid metabolism

## Reactions
- L-Tyrosine <=> 3-(4-Hydroxyphenyl)pyruvate. L-Tyrosine + 2-Oxoglutarate <=> 3-(4-Hydroxyphenyl)pyruvate + L-Glutamate (R00734, EC 2.6.1.1, 2.6.1.9). Catalysed by aspartate aminotransferase: BCOR_1240; histidinol-phosphate aminotransferase: BCOR_0437, BCOR_1199.
- Succinate semialdehyde => Succinate. Succinate semialdehyde + NAD+ + H2O <=> Succinate + NADH + H+ (R00713, EC 1.2.1.16). Catalysed by succinate-semialdehyde dehydrogenase / glutarate-semialdehyde dehydrogenase: BCOR_0671.
- Succinate semialdehyde => Succinate. Succinate semialdehyde + NADP+ + H2O <=> Succinate + NADPH + H+ (R00714, EC 1.2.1.16, 1.2.1.79). Catalysed by succinate-semialdehyde dehydrogenase / glutarate-semialdehyde dehydrogenase: BCOR_0671.
- 3,4-Dihydroxyphenylethyleneglycol <=> 3,4-Dihydroxymandelaldehyde. 3,4-Dihydroxyphenylethyleneglycol + NAD+ <=> 3,4-Dihydroxymandelaldehyde + NADH + H+ (R04880, EC 1.1.1.1). Catalysed by S-(hydroxymethyl)glutathione dehydrogenase / alcohol dehydrogenase: BCOR_0370; acetaldehyde dehydrogenase / alcohol dehydrogenase: BCOR_1176.
